AGORA2 Klebsiella sp OBRC7: Sulfur metabolism
Organism: Klebsiella sp OBRC7
7 reactions and 9 genes.
Reactions are grouped by the subsystem they have in other AGORA2 strains.

1. Sulfate adenyltransferase, EC 2.7.7.4
   ATP + GTP + H2O + sulfate → 5-adenylyl sulfate(2-) + GDP + phosphate + Diphosphate  (cytoplasm)
   Genes: HMPREF1144_RS00330 and HMPREF1144_RS00325

2. sulfite reductase (NADPH2), EC 1.8.2.2
   3 H2O + Hydrogen sulfide + 3 NADP+ ⇌ 5 H+ + 3 NADPH + Sulfite  (cytoplasm)
   Genes: HMPREF1144_RS00305 and HMPREF1144_RS00300

3. Thiosulfate Sulfurtransferase, EC 2.8.1.1
   hydrogen cyanide + thiosulfate(2-) ⇌ H+ + Sulfite + thiocyanate  (cytoplasm)
   Genes: HMPREF1144_RS29150

4. Taurine dioxygenase, EC 1.14.11.17
   2-Oxoglutarate + O2 + Taurine → Aminoacetaldehyde + CO2 + H+ + Sulfite + Succinate  (cytoplasm)
   Genes: HMPREF1144_RS18475

5. FMN-dependent monooxygenase taurine
   Reduced FMN + O2 + Taurine → Aminoacetaldehyde + FMN + H2O + H+ + Sulfite  (cytoplasm)
   Genes: HMPREF1144_RS00170

6. AMP,sulfite:thioredoxin-disulfide oxidoreductase(adenosine-5-phosphosulfate-forming), EC 1.8.4.10
   H2O + Phosphoadenosine phosphosulfate + Reduced thioredoxin → AMP + 2 H+ + phosphate + Sulfite + Oxidized thioredoxin  (cytoplasm)
   Genes: HMPREF1144_RS00310 and unknown gene

7. Thioredoxin reductase (EC 1.8.1.9)
   H+ + NADPH + Oxidized thioredoxin ⇌ NADP+ + Reduced thioredoxin  (cytoplasm)
   Genes: HMPREF1144_RS15135

Genes: HMPREF1144_RS00310, HMPREF1144_RS00330, HMPREF1144_RS00325, HMPREF1144_RS00305, HMPREF1144_RS00300, HMPREF1144_RS18475, HMPREF1144_RS00170, HMPREF1144_RS29150, HMPREF1144_RS15135